Organism: Tolumonas auensis DSM 9187. Proteins placed by automatic annotation (unreviewed entries).

Sub-pathway: cob(II)yrinate a,c-diamide from sirohydrochlorin (anaerobic route)
Step 10 of 10: cobyrinate a,c-diamide synthase (glutamine-hydrolyzing) (EC 6.3.5.11). Genes: cbiA (Tola_1681, C4LFC4)
  cob(II)yrinate + 2 L-glutamine + 2 ATP + 2 H2O = cob(II)yrinate a,c diamide + 2 L-glutamate + 2 ADP + 2 phosphate + 2 H(+) [RHEA:26289]

Sub-pathway: adenosylcobalamin from cob(II)yrinate a,c-diamide
Step 2 of 7: corrinoid adenosyltransferase (EC 2.5.1.17). Genes: Tola_2007 (C4L7J0)
  2 cob(II)yrinate a,c diamide + reduced [electron-transfer flavoprotein] + 2 ATP = 2 adenosylcob(III)yrinate a,c-diamide + 2 triphosphate + oxidized [electron-transfer flavoprotein] + 3 H(+) [RHEA:11528]
  2 cob(II)alamin + reduced [electron-transfer flavoprotein] + 2 ATP = 2 adenosylcob(III)alamin + 2 triphosphate + oxidized [electron-transfer flavoprotein] + 3 H(+) [RHEA:28671]
Step 5 of 7: adenosylcobinamide-phosphate guanylyltransferase (EC 2.7.7.62); adenosylcobinamide kinase (EC 2.7.1.156). Genes: Tola_1664 (C4LFA7)
  adenosylcob(III)inamide phosphate + GTP + H(+) = adenosylcob(III)inamide-GDP + diphosphate [RHEA:22712]
  adenosylcob(III)inamide + GTP = adenosylcob(III)inamide phosphate + GDP + H(+) [RHEA:15765]
  adenosylcob(III)inamide + ATP = adenosylcob(III)inamide phosphate + ADP + H(+) [RHEA:15769]
Step 7 of 7: adenosylcobinamide-GDP ribazoletransferase (EC 2.7.8.26). Genes: cobS (Tola_1663, C4LFA6)
  alpha-ribazole + adenosylcob(III)inamide-GDP = adenosylcob(III)alamin + GMP + H(+) [RHEA:16049]
  alpha-ribazole 5'-phosphate + adenosylcob(III)inamide-GDP = adenosylcob(III)alamin 5'-phosphate + GMP + H(+) [RHEA:23560]

Not placed at a step:
Member: threonine-phosphate decarboxylase (EC 4.1.1.81). Genes: Tola_1705 (C4LFE8)
  O-phospho-L-threonine + H(+) = (R)-1-aminopropan-2-yl phosphate + CO2 [RHEA:11492]
Other members. Genes: cobQ (Tola_3117, C4LDU4), cobQ (Tola_1665, C4LFA8), cbiN (Tola_1668, C4LFB1), cbiM (Tola_1669, C4LFB2), Tola_1670 (C4LFB3), Tola_1672 (C4LFB5), Tola_1673 (C4LFB6), Tola_1675 (C4LFB8), Tola_1676 (C4LFB9), Tola_1677 (C4LFC0), Tola_1679 (C4LFC2), cobD (Tola_1680, C4LFC3)

Pathway: adenosylcobalamin biosynthesis (cofactor biosynthesis) in Tolumonas auensis DSM 9187.
